Glutathione metabolism in Jannaschia seosinensis

Class: Sulfur metabolism. Proteins placed by automatic annotation (unreviewed entries).

Member: glutathione gamma-glutamate hydrolase (EC 3.4.19.13); gamma-glutamyltransferase (EC 2.3.2.2). Genes: ggt (JSE7799_03416, A0A0M7BE55)
  glutathione + H2O = L-cysteinylglycine + L-glutamate [RHEA:28807]
  an N-terminal (5-L-glutamyl)-[peptide] + an alpha-amino acid = 5-L-glutamyl amino acid + an N-terminal L-alpha-aminoacyl-[peptide] [RHEA:23904]
  an S-substituted glutathione + H2O = an S-substituted L-cysteinylglycine + L-glutamate [RHEA:59468]
